Organism: Sphingomonas sabuli. Proteins placed by automatic annotation (unreviewed entries).

Sub-pathway: protein N(6)-(lipoyl)lysine from octanoyl-[acyl-carrier-protein]
Step 1 of 2: lipoyl(octanoyl) transferase (EC 2.3.1.181). Genes: lipB (H8M03_00325, A0A7G9L2K9)
  octanoyl-[ACP] + L-lysyl-[protein] = N(6)-octanoyl-L-lysyl-[protein] + holo-[ACP] + H(+) [RHEA:17665]
Step 2 of 2: lipoyl synthase (EC 2.8.1.8). Genes: lipA (H8M03_03250, A0A7G9L426)
  [[Fe-S] cluster scaffold protein carrying a second [4Fe-4S](2+) cluster] + N(6)-octanoyl-L-lysyl-[protein] + 2 oxidized [2Fe-2S]-[ferredoxin] + 2 S-adenosyl-L-methionine + 4 H(+) = [[Fe-S] cluster scaffold protein] + N(6)-[(R)-dihydrolipoyl]-L-lysyl-[protein] + 4 Fe(3+) + 2 hydrogen sulfide + 2 5'-deoxyadenosine + 2 L-methionine + 2 reduced [2Fe-2S]-[ferredoxin] [RHEA:16585]

Pathway: protein lipoylation via endogenous pathway (protein modification) in Sphingomonas sabuli.
